GMP biosynthesis in Allostigmatella aurantiaca DW4/3-1

Class: Purine metabolism. Proteins placed by automatic annotation (unreviewed entries).

Sub-pathway: GMP from XMP (L-Gln route)
Step 1 of 1: GMP synthase (glutamine-hydrolyzing) (EC 6.3.5.2). Genes: guaA (STAUR_4321, E3FSJ0)
  XMP + L-glutamine + ATP + H2O = GMP + L-glutamate + AMP + diphosphate + 2 H(+) [RHEA:11680]
